A KEGG organism pathway
Organism: Clostridium perfringens ATCC 13124 (Prokaryotes > Bacteria > Clostridia > Clostridium)
The steps and any description are KEGG's general ones. This genome's genes are matched to them by orthology.

[Reactions]
  Indole-3-acetaldehyde => Indole-3-acetate. Indole-3-acetaldehyde + NAD+ + H2O <=> Indole-3-acetate + NADH + H+ (R02678, EC 1.2.1.3). Catalysed by aldehyde dehydrogenase (NAD+): CPF_2610.
  Acetoacetyl-CoA => Acetyl-CoA. 2 Acetyl-CoA <=> CoA + Acetoacetyl-CoA (R00238, EC 2.3.1.9). Catalysed by acetyl-CoA C-acetyltransferase: CPF_2460.
  5-Hydroxyindoleacetaldehyde => 5-Hydroxyindoleacetate. 5-Hydroxyindoleacetaldehyde + NAD+ + H2O <=> 5-Hydroxyindoleacetate + H+ + NADH (R04903, EC 1.2.1.3). Catalysed by aldehyde dehydrogenase (NAD+): CPF_2610.

This pathway is Tryptophan metabolism - Clostridium perfringens ATCC 13124.
KEGG pathway cpf00380
Class: Metabolism > Amino acid metabolism
